A KEGG organism pathway
Organism: Hymenobacter yonginensis (Prokaryotes > Bacteria > Bacteroidota > Hymenobacter)
Genes are placed on KEGG's reference pathway by orthology. The organism may not use every step.

Reaction sequence 1
(1) L-Aspartate => 4-Phospho-L-aspartate. ATP + L-Aspartate <=> ADP + 4-Phospho-L-aspartate (R00480, EC 2.7.2.4). Catalysed by aspartate kinase: O9Z63_03935, O9Z63_06045; bifunctional aspartokinase / homoserine dehydrogenase 1: thrA (O9Z63_16765).
(2) 4-Phospho-L-aspartate => L-Aspartate 4-semialdehyde. L-Aspartate 4-semialdehyde + Orthophosphate + NADP+ <=> 4-Phospho-L-aspartate + NADPH + H+ (R02291, EC 1.2.1.11). Catalysed by aspartate-semialdehyde dehydrogenase: O9Z63_19960.
(3) L-Aspartate 4-semialdehyde <=> L-Homoserine. L-Homoserine + NAD+ <=> L-Aspartate 4-semialdehyde + NADH + H+ (R01773, EC 1.1.1.3). Catalysed by homoserine dehydrogenase: O9Z63_19885; bifunctional aspartokinase / homoserine dehydrogenase 1: thrA. Alternatively: L-Homoserine + NADP+ <=> L-Aspartate 4-semialdehyde + NADPH + H+ (R01775, EC 1.1.1.3). Catalysed by homoserine dehydrogenase: O9Z63_19885; bifunctional aspartokinase / homoserine dehydrogenase 1: thrA.
(4) L-Homoserine => O-Phospho-L-homoserine. ATP + L-Homoserine <=> ADP + O-Phospho-L-homoserine (R01771, EC 2.7.1.39). Catalysed by homoserine kinase: O9Z63_16770.
(5) O-Phospho-L-homoserine => L-Threonine. O-Phospho-L-homoserine + H2O <=> L-Threonine + Orthophosphate (R01466, EC 4.2.3.1). Catalysed by threonine synthase: O9Z63_01075, thrC (O9Z63_16775).

Reaction sequence 2
(1) Glycine + Lipoylprotein <=> [Protein]-S8-aminomethyldihydrolipoyllysine + CO2 (R03425, EC 1.4.4.2). Catalysed by glycine cleavage system P protein (glycine dehydrogenase): gcvP (O9Z63_15605).
(2) [Protein]-S8-aminomethyldihydrolipoyllysine + Tetrahydrofolate <=> Dihydrolipoylprotein + 5,10-Methylenetetrahydrofolate + Ammonia (R04125, EC 2.1.2.10). Catalysed by glycine cleavage system T protein (aminomethyltransferase): gcvT (O9Z63_12175).
(3) Dihydrolipoylprotein => Lipoylprotein. Dihydrolipoylprotein + NAD+ <=> Lipoylprotein + NADH + H+ (R03815, EC 1.8.1.4). Catalysed by dihydrolipoyl dehydrogenase: lpdA (O9Z63_02730), lpdA (O9Z63_15485).
(4) From the substrate of step 2: Glycine + Tetrahydrofolate => Ammonia + 5,10-Methylenetetrahydrofolate. Glycine + Tetrahydrofolate + NAD+ <=> 5,10-Methylenetetrahydrofolate + Ammonia + CO2 + NADH + H+ (R01221, EC 1.4.1.27). Catalysed by glycine cleavage system P protein (glycine dehydrogenase): gcvP; dihydrolipoyl dehydrogenase: lpdA; glycine cleavage system T protein (aminomethyltransferase): gcvT; glycine cleavage system H protein: gcvH (O9Z63_15005).

Reaction sequence 3 (genes listed for only part of it)
(1) 3-Phospho-D-glycerate <=> 3-Phosphonooxypyruvate. 3-Phospho-D-glycerate + NAD+ <=> 3-Phosphonooxypyruvate + NADH + H+ (R01513, EC 1.1.1.95). Catalysed by D-3-phosphoglycerate dehydrogenase / 2-oxoglutarate reductase: serA (O9Z63_11625), O9Z63_05740.
(2) 3-Phosphonooxypyruvate <=> O-Phospho-L-serine. O-Phospho-L-serine + 2-Oxoglutarate <=> 3-Phosphonooxypyruvate + L-Glutamate (R04173, EC 2.6.1.52). Catalysed by phosphoserine aminotransferase: O9Z63_04655.
(3) O-Phospho-L-serine => L-Serine. Reaction R00582. No gene is listed for this step.

Further reactions
- Glycine <=> L-Serine. 5,10-Methylenetetrahydrofolate + Glycine + H2O <=> Tetrahydrofolate + L-Serine (R00945, EC 2.1.2.1). Catalysed by glycine hydroxymethyltransferase: O9Z63_17075.
- L-Serine => Pyruvate. L-Serine <=> Pyruvate + Ammonia (R00220, EC 4.3.1.17). Catalysed by L-serine dehydratase: sdaAB (O9Z63_07630), sdaAA (O9Z63_19025).
- L-Threonine <=> Glycine. L-Threonine <=> Glycine + Acetaldehyde (R00751, EC 4.1.2.48). Catalysed by threonine aldolase: O9Z63_10560.
- Glycine <=> L-2-Amino-3-oxobutanoic acid. Acetyl-CoA + Glycine <=> CoA + L-2-Amino-3-oxobutanoic acid (R00371, EC 2.3.1.29). Catalysed by glycine C-acetyltransferase: O9Z63_07105, kbl (O9Z63_15750).
- Glycine <=> L-Allothreonine. L-Allothreonine <=> Glycine + Acetaldehyde (R06171, EC 4.1.2.48). Catalysed by threonine aldolase: O9Z63_10560.
- L-Allothreonine => L-2-Amino-3-oxobutanoic acid. L-Allothreonine + NADP+ <=> L-2-Amino-3-oxobutanoic acid + NADPH + H+ (R10851, EC 1.1.1.381). Catalysed by 3-hydroxy acid dehydrogenase / malonic semialdehyde reductase: O9Z63_06085.
- L-Serine => Phosphatidylserine. CDP-diacylglycerol + L-Serine <=> CMP + Phosphatidylserine (R01800, EC 2.7.8.8). Catalysed by CDP-diacylglycerol---serine O-phosphatidyltransferase: O9Z63_00020.
- L-Serine => L-Tryptophan. L-Serine + Indoleglycerol phosphate <=> L-Tryptophan + D-Glyceraldehyde 3-phosphate + H2O (R02722, EC 4.2.1.20). Catalysed by tryptophan synthase alpha chain: trpA (O9Z63_04915); tryptophan synthase beta chain: trpB (O9Z63_04910).
- 2-Phospho-D-glycerate <=> 3-Phospho-D-glycerate (R01518, EC 5.4.2.12). Catalysed by 2,3-bisphosphoglycerate-independent phosphoglycerate mutase: gpmI (O9Z63_16735).

The pathway described above: Glycine, serine and threonine metabolism - Hymenobacter yonginensis
KEGG pathway hyk00260
Class: Metabolism > Amino acid metabolism

Serine is derived from 3-phospho-D-glycerate, an intermediate of glycolysis, and glycine is derived from serine. Threonine is an essential amino acid, which animals cannot synthesize. In bacteria and plants, threonine is derived from aspartate.

Modules complete in this genome
- Threonine biosynthesis, aspartate => homoserine => threonine (M00018)
- Glycine cleavage system (M00621)
